Organism: Taphrina deformans PYCC 5710. Proteins placed by automatic annotation (unreviewed entries).

Sub-pathway: lanosterol from farnesyl diphosphate
Step 1 of 3: squalene synthase (EC 2.5.1.21). Genes: TAPDE_001325 (R4X7R7)
  2 (2E,6E)-farnesyl diphosphate + NADPH + H(+) = squalene + 2 diphosphate + NADP(+) [RHEA:32295]
  2 (2E,6E)-farnesyl diphosphate + NADH + H(+) = squalene + 2 diphosphate + NAD(+) [RHEA:32299]

Pathway: lanosterol biosynthesis (terpene metabolism) in Taphrina deformans PYCC 5710.
